Capsule polysaccharide biosynthesis in Limosilactobacillus mucosae LM1

Class: Capsule biogenesis. Proteins placed by automatic annotation (unreviewed entries).

Member: non-specific protein-tyrosine kinase (EC 2.7.10.2). Genes: LBLM1_10430 (A0A0D4CMJ0)
  L-tyrosyl-[protein] + ATP = O-phospho-L-tyrosyl-[protein] + ADP + H(+) [RHEA:10596]
